Organism: Cucumis sativus
Source: PlantRegMap
Method: promoter scan with the factor's binding motif, no further support

Genes with the motif in their promoter (277):
Cucsa.003200, Cucsa.003910, Cucsa.005000, Cucsa.010740, Cucsa.010940, Cucsa.011380, Cucsa.011450, Cucsa.018000, Cucsa.020750, Cucsa.021700, Cucsa.031370, Cucsa.033830, Cucsa.036150, Cucsa.041720, Cucsa.043550, Cucsa.044410, Cucsa.045680, Cucsa.045880, Cucsa.046540, Cucsa.047030, Cucsa.047800, Cucsa.048300, Cucsa.048430, Cucsa.049560, Cucsa.050200,
Cucsa.057640, Cucsa.057800, Cucsa.059770, Cucsa.059910, Cucsa.063150, Cucsa.063700, Cucsa.065310, Cucsa.065620, Cucsa.065940, Cucsa.066190, Cucsa.067200, Cucsa.070840, Cucsa.072840, Cucsa.074340, Cucsa.074700, Cucsa.075740, Cucsa.077100, Cucsa.077160, Cucsa.078230, Cucsa.078250, Cucsa.078930, Cucsa.079070, Cucsa.081230, Cucsa.084710, Cucsa.085180,
Cucsa.085910, Cucsa.086070, Cucsa.086950, Cucsa.087890, Cucsa.087920, Cucsa.089450, Cucsa.090260, Cucsa.090720, Cucsa.091170, Cucsa.093440, Cucsa.094940, Cucsa.095430, Cucsa.095780, Cucsa.096660, Cucsa.096890, Cucsa.097300, Cucsa.098280, Cucsa.099910, Cucsa.102660, Cucsa.104870, Cucsa.104940, Cucsa.105940, Cucsa.106140, Cucsa.106980, Cucsa.107020,
Cucsa.108010, Cucsa.108300, Cucsa.109560, Cucsa.109910, Cucsa.111730, Cucsa.111860, Cucsa.112650, Cucsa.113360, Cucsa.114950, Cucsa.116170, Cucsa.120350, Cucsa.122740, Cucsa.125530, Cucsa.126100, Cucsa.126140, Cucsa.127900, Cucsa.128840, Cucsa.130200, Cucsa.130600, Cucsa.132110, Cucsa.134550, Cucsa.134700, Cucsa.134810, Cucsa.135260, Cucsa.136370,
Cucsa.136480, Cucsa.142120, Cucsa.144210, Cucsa.145120, Cucsa.146920, Cucsa.147980, Cucsa.148030, Cucsa.149310, Cucsa.151640, Cucsa.153620, Cucsa.156420, Cucsa.157090, Cucsa.157420, Cucsa.157430, Cucsa.158580, Cucsa.158660, Cucsa.160340, Cucsa.160390, Cucsa.160460, Cucsa.160560, Cucsa.160590, Cucsa.161630, Cucsa.161700, Cucsa.161910, Cucsa.162460,
Cucsa.164730, Cucsa.165970, Cucsa.166040, Cucsa.166080, Cucsa.167070, Cucsa.167140, Cucsa.167160, Cucsa.167360, Cucsa.167450, Cucsa.170670, Cucsa.172280, Cucsa.175310, Cucsa.176000, Cucsa.176480, Cucsa.176960, Cucsa.177320, Cucsa.177630, Cucsa.178340, Cucsa.178640, Cucsa.178910, Cucsa.179710, Cucsa.180070, Cucsa.184650, Cucsa.184760, Cucsa.185280,
Cucsa.193320, Cucsa.193460, Cucsa.195100, Cucsa.196210, Cucsa.196720, Cucsa.197040, Cucsa.197130, Cucsa.198420, Cucsa.198980, Cucsa.205320, Cucsa.205470, Cucsa.209570, Cucsa.212700, Cucsa.212800, Cucsa.213090, Cucsa.218830, Cucsa.219470, Cucsa.221820, Cucsa.228060.2, Cucsa.232030, Cucsa.232590, Cucsa.232690, Cucsa.234340, Cucsa.235640, Cucsa.237240,
Cucsa.238460, Cucsa.239590, Cucsa.241150, Cucsa.244310, Cucsa.244390, Cucsa.244430, Cucsa.246980, Cucsa.247000, Cucsa.250900, Cucsa.251160, Cucsa.252060, Cucsa.252700, Cucsa.252730, Cucsa.253870, Cucsa.254470, Cucsa.255310, Cucsa.256150, Cucsa.256250, Cucsa.256490, Cucsa.256590, Cucsa.256990, Cucsa.257040, Cucsa.257270, Cucsa.258380, Cucsa.260460,
Cucsa.266240, Cucsa.283010, Cucsa.283470, Cucsa.283590, Cucsa.283850, Cucsa.284050, Cucsa.284630, Cucsa.285320, Cucsa.285430, Cucsa.285950, Cucsa.286070, Cucsa.286400, Cucsa.291510, Cucsa.292640, Cucsa.298510, Cucsa.299720, Cucsa.300830, Cucsa.303460, Cucsa.303740, Cucsa.306990, Cucsa.307950, Cucsa.309390, Cucsa.310340, Cucsa.310670, Cucsa.310700,
Cucsa.310760, Cucsa.310770, Cucsa.310810, Cucsa.313650, Cucsa.313660, Cucsa.318900, Cucsa.319310, Cucsa.320180, Cucsa.320760, Cucsa.321000, Cucsa.322010, Cucsa.322330, Cucsa.325010, Cucsa.325500, Cucsa.325960, Cucsa.326130, Cucsa.326170, Cucsa.328430, Cucsa.336860, Cucsa.338170, Cucsa.339650, Cucsa.341270, Cucsa.342490, Cucsa.342620, Cucsa.342730,
Cucsa.343280, Cucsa.347710, Cucsa.348630, Cucsa.352630, Cucsa.352960, Cucsa.359880, Cucsa.359960, Cucsa.362080, Cucsa.364550, Cucsa.365300, Cucsa.366930, Cucsa.368690, Cucsa.369490, Cucsa.369500, Cucsa.370390, Cucsa.373370, Cucsa.374150, Cucsa.375300, Cucsa.377420, Cucsa.377910, Cucsa.380570, Cucsa.394010, Cucsa.394250, Cucsa.394280, Cucsa.394550,
Cucsa.394910, Cucsa.397170

Regulon: Cucsa.180580 targets
